A KEGG organism pathway
Organism: Yersinia hibernica CFS1934 (Prokaryotes > Bacteria > Enterobacteria > Yersinia)
The steps and any description are KEGG's general ones. This genome's genes are matched to them by orthology.

Reaction sequence 1:
1) Acetyl-CoA + Oxaloacetate <=> Citrate. Citrate + CoA <=> Acetyl-CoA + H2O + Oxaloacetate (R00351, EC 2.3.3.1). Catalysed by citrate synthase: D5F51_12720.
2) Citrate <=> Isocitrate. Citrate <=> cis-Aconitate + H2O (R01325, EC 4.2.1.3). Catalysed by aconitate hydratase: acnA (D5F51_09080); aconitate hydratase 2 / 2-methylisocitrate dehydratase: acnB (D5F51_04390). Then: Isocitrate <=> cis-Aconitate + H2O (R01900, EC 4.2.1.3). Catalysed by aconitate hydratase: acnA; aconitate hydratase 2 / 2-methylisocitrate dehydratase: acnB. Alternatively: Citrate <=> Isocitrate (R01324, EC 4.2.1.3). Catalysed by aconitate hydratase: acnA; aconitate hydratase 2 / 2-methylisocitrate dehydratase: acnB.
3) Isocitrate => 2-Oxoglutarate. Isocitrate + NADP+ <=> Oxalosuccinate + NADPH + H+ (R01899, EC 1.1.1.42). Catalysed by isocitrate dehydrogenase: D5F51_06675. Then: Oxalosuccinate <=> 2-Oxoglutarate + CO2 (R00268, EC 1.1.1.42). Catalysed by isocitrate dehydrogenase: D5F51_06675. Alternatively: Isocitrate + NADP+ <=> 2-Oxoglutarate + CO2 + NADPH + H+ (R00267, EC 1.1.1.42). Catalysed by isocitrate dehydrogenase: D5F51_06675.
4) 2-Oxoglutarate + Enzyme N6-(lipoyl)lysine => [Dihydrolipoyllysine-residue succinyltransferase] S-succinyldihydrolipoyllysine. 2-Oxoglutarate + Thiamin diphosphate <=> 3-Carboxy-1-hydroxypropyl-ThPP + CO2 (R00621, EC 1.2.4.2). Catalysed by 2-oxoglutarate dehydrogenase E1 component: sucA (D5F51_12695). Then: 3-Carboxy-1-hydroxypropyl-ThPP + Enzyme N6-(lipoyl)lysine <=> [Dihydrolipoyllysine-residue succinyltransferase] S-succinyldihydrolipoyllysine + Thiamin diphosphate (R03316, EC 1.2.4.2). Catalysed by 2-oxoglutarate dehydrogenase E1 component: sucA. Alternatively: 2-Oxoglutarate + Enzyme N6-(lipoyl)lysine <=> [Dihydrolipoyllysine-residue succinyltransferase] S-succinyldihydrolipoyllysine + CO2 (R01700, EC 1.2.4.2). Catalysed by 2-oxoglutarate dehydrogenase E1 component: sucA.
5) [Dihydrolipoyllysine-residue succinyltransferase] S-succinyldihydrolipoyllysine <=> Succinyl-CoA + Enzyme N6-(dihydrolipoyl)lysine. Succinyl-CoA + Enzyme N6-(dihydrolipoyl)lysine <=> CoA + [Dihydrolipoyllysine-residue succinyltransferase] S-succinyldihydrolipoyllysine (R02570, EC 2.3.1.61). Catalysed by 2-oxoglutarate dehydrogenase E2 component (dihydrolipoamide succinyltransferase): odhB (D5F51_12690).
6) Enzyme N6-(dihydrolipoyl)lysine <=> Enzyme N6-(lipoyl)lysine. Enzyme N6-(dihydrolipoyl)lysine + NAD+ <=> Enzyme N6-(lipoyl)lysine + NADH + H+ (R07618, EC 1.8.1.4). Catalysed by dihydrolipoyl dehydrogenase: D5F51_00665, lpdA (D5F51_04370).
7) Succinyl-CoA <=> Succinate. ATP + Succinate + CoA <=> ADP + Orthophosphate + Succinyl-CoA (R00405, EC 6.2.1.5). Catalysed by succinyl-CoA synthetase alpha subunit: sucD (D5F51_12680); succinyl-CoA synthetase beta subunit: D5F51_12685.
8) Succinate <=> Fumarate. Quinone + Succinate <=> Hydroquinone + Fumarate (R02164, EC 1.3.5.1). Catalysed by succinate dehydrogenase flavoprotein subunit: D5F51_12705; succinate dehydrogenase iron-sulfur subunit: D5F51_12700; succinate dehydrogenase cytochrome b subunit: D5F51_12715; succinate dehydrogenase membrane anchor subunit: D5F51_12710; succinate dehydrogenase flavoprotein subunit: D5F51_02075; succinate dehydrogenase iron-sulfur subunit: D5F51_02070; succinate dehydrogenase subunit C: frdC (D5F51_02065); succinate dehydrogenase subunit D: frdD (D5F51_02060).
9) Fumarate <=> (S)-Malate. (S)-Malate <=> Fumarate + H2O (R01082, EC 4.2.1.2). Catalysed by fumarate hydratase, class I: D5F51_14830, D5F51_21325; fumarate hydratase, class II: fumC (D5F51_08830).
10) (S)-Malate <=> Oxaloacetate. (S)-Malate + NAD+ <=> Oxaloacetate + NADH + H+ (R00342, EC 1.1.1.37). Catalysed by malate dehydrogenase: D5F51_02345.

Reaction sequence 2:
1) Pyruvate + Thiamin diphosphate => 2-(alpha-Hydroxyethyl)thiamine diphosphate. Pyruvate + Thiamin diphosphate <=> 2-(alpha-Hydroxyethyl)thiamine diphosphate + CO2 (R00014, EC 1.2.4.1). Catalysed by pyruvate dehydrogenase E1 component: aceE (D5F51_04360).
2) 2-(alpha-Hydroxyethyl)thiamine diphosphate + Enzyme N6-(lipoyl)lysine <=> [Dihydrolipoyllysine-residue acetyltransferase] S-acetyldihydrolipoyllysine + Thiamin diphosphate (R03270, EC 1.2.4.1). Catalysed by pyruvate dehydrogenase E1 component: aceE.
3) [Dihydrolipoyllysine-residue acetyltransferase] S-acetyldihydrolipoyllysine <=> Acetyl-CoA + Enzyme N6-(dihydrolipoyl)lysine. Acetyl-CoA + Enzyme N6-(dihydrolipoyl)lysine <=> CoA + [Dihydrolipoyllysine-residue acetyltransferase] S-acetyldihydrolipoyllysine (R02569, EC 2.3.1.12). Catalysed by pyruvate dehydrogenase E2 component (dihydrolipoyllysine-residue acetyltransferase): D5F51_04365.
  Alternative to steps 1-3: Pyruvate => Acetyl-CoA. Pyruvate + CoA + NAD+ <=> Acetyl-CoA + CO2 + NADH + H+ (R00209, EC 1.2.1.104). Catalysed by pyruvate dehydrogenase E1 component: aceE; dihydrolipoyl dehydrogenase: D5F51_00665, lpdA; pyruvate dehydrogenase E2 component (dihydrolipoyllysine-residue acetyltransferase): D5F51_04365. Alternatively: 2 Reduced ferredoxin + Acetyl-CoA + CO2 + 2 H+ <=> 2 Oxidized ferredoxin + Pyruvate + CoA (R01196, EC 1.2.7.1). Catalysed by pyruvate-ferredoxin/flavodoxin oxidoreductase: nifJ (D5F51_08370). Alternatively: Pyruvate + CoA + Oxidized flavodoxin <=> Acetyl-CoA + CO2 + Reduced flavodoxin (R10866, EC 1.2.8.1). Catalysed by pyruvate-ferredoxin/flavodoxin oxidoreductase: nifJ.
4) Enzyme N6-(dihydrolipoyl)lysine <=> Enzyme N6-(lipoyl)lysine. Reaction R07618 (D5F51_00665, lpdA), as in step 6 of reaction sequence 1.

Further reactions:
  Oxaloacetate => Phosphoenolpyruvate. ATP + Oxaloacetate <=> ADP + Phosphoenolpyruvate + CO2 (R00341, EC 4.1.1.49). Catalysed by phosphoenolpyruvate carboxykinase (ATP): pckA (D5F51_21090).

This pathway is Citrate cycle (TCA cycle) - Yersinia hibernica CFS1934.
KEGG pathway yhi00020
Class: Metabolism > Carbohydrate metabolism

The citrate cycle (TCA cycle, Krebs cycle) is an important aerobic pathway for the final steps of the oxidation of carbohydrates and fatty acids. The cycle starts with acetyl-CoA, the activated form of acetate, derived from glycolysis and pyruvate oxidation for carbohydrates and from beta oxidation of fatty acids. The two-carbon acetyl group in acetyl-CoA is transferred to the four-carbon compound of oxaloacetate to form the six-carbon compound of citrate. In a series of reactions two carbons in citrate are oxidized to CO2 and the reaction pathway supplies NADH for use in the oxidative phosphorylation and other metabolic processes. The pathway also supplies important precursor metabolites including 2-oxoglutarate. At the end of the cycle the remaining four-carbon part is transformed back to oxaloacetate. According to the genome sequence data, many organisms seem to lack genes for the full cycle, but contain genes for specific segments.

Modules complete in this genome:
  Citrate cycle, first carbon oxidation, oxaloacetate => 2-oxoglutarate (M00010)
  Citrate cycle, second carbon oxidation, 2-oxoglutarate => oxaloacetate (M00011)
  Gluconeogenesis, oxaloacetate => fructose-6P (M00003)
  Citrate cycle (TCA cycle, Krebs cycle) (M00009)
  Pyruvate oxidation, pyruvate => acetyl-CoA (M00307)
